Psychrobacter_glaciei_S31_bc26__testmultiplegenomes_RAST_fbamodel_SEED_model (TheMEMOLab/SalmonMicrobialGenomeAtlas_SMGA): Histidine metabolism
Organism: Psychrobacter glaciei
14 reactions and 19 genes.
The model file names no subsystems; reactions are grouped by the subsystem or pathway that their identifiers have in BiGG, VMH, KEGG or MetaCyc, so a group may be only a fragment of its pathway.

1. 5-Amino-2-oxopentanoate:2-oxoglutarate aminotransferase, EC 2.6.1.9
   2-Oxoglutarate + L-histidinol-phosphate <-> L-Glutamate + imidazole acetol-phosphate  (cytosol_0)
   Genes: Psychrobacter_glaciei_S31_bc26__testmultiplegenomes.RAST.CDS.1470 and Psychrobacter_glaciei_S31_bc26__testmultiplegenomes.RAST.CDS.188

2. N-Formimino-L-glutamate formiminohydrolase, EC 3.5.3.8
   L-Glutamate + Formamide -> H2O + N-Formimino-L-glutamate  (cytosol_0)
   Genes: Psychrobacter_glaciei_S31_bc26__testmultiplegenomes.RAST.CDS.487

3. 1 5 phospho D ribosyl ATP diphosphate phospho alpha D ribosyl transferase, EC 2.4.2.17
   ATP + PRPP -> PPi + H+ + Phosphoribosyl-ATP  (cytosol_0)
   Genes: Psychrobacter_glaciei_S31_bc26__testmultiplegenomes.RAST.CDS.1903 or Psychrobacter_glaciei_S31_bc26__testmultiplegenomes.RAST.CDS.186

4. Phosphoribosyl-ATP pyrophosphohydrolase, EC 3.6.1.31
   H2O + Phosphoribosyl-ATP -> PPi + 2 H+ + Phosphoribosyl-AMP  (cytosol_0)
   Genes: Psychrobacter_glaciei_S31_bc26__testmultiplegenomes.RAST.CDS.64

5. 1-(5-phospho-D-ribosyl)-AMP 1,6-hydrolase, EC 3.5.4.19
   H2O + Phosphoribosyl-AMP <-> phosphoribosylformiminoaicar-phosphate  (cytosol_0)
   Genes: Psychrobacter_glaciei_S31_bc26__testmultiplegenomes.RAST.CDS.64

6. N 5 Phospho D ribosylformimino 5 amino 1 5 phospho D ribosyl 4 imidazolecarboxamide ketol isomerase, EC 5.3.1.16
   H+ + phosphoribosylformiminoaicar-phosphate <-> phosphoribulosylformimino-AICAR-phosphate  (cytosol_0)
   Genes: Psychrobacter_glaciei_S31_bc26__testmultiplegenomes.RAST.CDS.2804

7. Imidazole-glycerol-3-phosphate synthase, EC 2.4.2.-, 4.1.3.-, 4.3.2.10
   L-Glutamine + phosphoribulosylformimino-AICAR-phosphate -> L-Glutamate + 2 H+ + D-erythro-imidazol-glycerol-phosphate + AICAR  (cytosol_0)
   Genes: Psychrobacter_glaciei_S31_bc26__testmultiplegenomes.RAST.CDS.2783 or Psychrobacter_glaciei_S31_bc26__testmultiplegenomes.RAST.CDS.2845

8. D-erythro-1-(Imidazol-4-yl)glycerol 3-phosphate hydro-lyase, EC 4.2.1.19
   D-erythro-imidazol-glycerol-phosphate -> H2O + imidazole acetol-phosphate  (cytosol_0)
   Genes: Psychrobacter_glaciei_S31_bc26__testmultiplegenomes.RAST.CDS.2782

9. L-Histidinol:NAD+ oxidoreductase, EC 1.1.1.23
   NAD + L-Histidinol <-> NADH + H+ + L-Histidinal  (cytosol_0)
   Genes: Psychrobacter_glaciei_S31_bc26__testmultiplegenomes.RAST.CDS.187

10. L-Histidinal:NAD+ oxidoreductase, EC 1.1.1.23
   H2O + NAD + L-Histidinal -> NADH + 2 H+ + L-Histidine  (cytosol_0)
   Genes: Psychrobacter_glaciei_S31_bc26__testmultiplegenomes.RAST.CDS.187

11. L histidine ammonia lyase urocanate forming, EC 4.3.1.3
   L-Histidine -> NH3 + Urocanate  (cytosol_0)
   Genes: Psychrobacter_glaciei_S31_bc26__testmultiplegenomes.RAST.CDS.488

12. 4,5-Dihydro-4-oxo-5-imidazolepropanoate hydro-lyase, EC 4.2.1.49
   H+ + 4-Imidazolone-5-propanoate <-> H2O + Urocanate  (cytosol_0)
   Genes: Psychrobacter_glaciei_S31_bc26__testmultiplegenomes.RAST.CDS.490

13. 4-imidazolone-5-propanoate amidohydrolase, EC 3.5.2.7
   H2O + H+ + 4-Imidazolone-5-propanoate -> N-Formimino-L-glutamate  (cytosol_0)
   Genes: Psychrobacter_glaciei_S31_bc26__testmultiplegenomes.RAST.CDS.486

14. Imidazole acetaldehyde:NAD+ oxidoreductase, EC 1.2.1.3
   H2O + NAD + Imidazole acetaldehyde -> NADH + 2 H+ + 4-Imidazoleacetate  (cytosol_0)
   Genes: Psychrobacter_glaciei_S31_bc26__testmultiplegenomes.RAST.CDS.1092 or Psychrobacter_glaciei_S31_bc26__testmultiplegenomes.RAST.CDS.1458 or Psychrobacter_glaciei_S31_bc26__testmultiplegenomes.RAST.CDS.584 or Psychrobacter_glaciei_S31_bc26__testmultiplegenomes.RAST.CDS.1596 or Psychrobacter_glaciei_S31_bc26__testmultiplegenomes.RAST.CDS.1630